EMBL GEMs Treponema azotonutricium ZAS 9: Vitamins and Cofactor Biosynthesis
Organism: Treponema azotonutricium ZAS 9
5 reactions and 3 genes.
The model file names no subsystems; reactions are grouped by the subsystem or pathway that their identifiers have in BiGG, VMH, KEGG or MetaCyc, so a group may be only a fragment of its pathway.

reaction | equation | compartment | EC | gene rule | PMID
HMPK2: Hydroxymethylpyrimidine kinase (CTP) | 4-Amino-5-hydroxymethyl-2-methylpyrimidine + CTP → 4-Amino-2-methyl-5-phosphomethylpyrimidine + CDP + H+ | cytosol | - | WP_015711954.1 | -
HMPK3: Hydroxymethylpyrimidine kinase (UTP) | 4-Amino-5-hydroxymethyl-2-methylpyrimidine + UTP → 4-Amino-2-methyl-5-phosphomethylpyrimidine + H+ + UDP | cytosol | - | WP_015711954.1 | -
HMPK4: Hydroxymethylpyrimidine kinase (GTP) | 4-Amino-5-hydroxymethyl-2-methylpyrimidine + GTP → 4-Amino-2-methyl-5-phosphomethylpyrimidine + GDP + H+ | cytosol | - | WP_015711954.1 | -
CPPPGOAN2: Oxygen Independent coproporphyrinogen-III oxidase | 2 S-Adenosyl-L-methionine + Coproporphyrinogen III + 2 Nicotinamide adenine dinucleotide phosphate - reduced + 2 Ferredoxin (oxidized form 4:2) → 2 CO2 + 2 5'-Deoxyadenosine + 2 H+ + 2 L-Methionine + 2 Nicotinamide adenine dinucleotide phosphate + Protoporphyrinogen IX + 2 Ferredoxin (reduced form 4:2) | cytosol | - | WP_015711527.1 | -
MECDPDH4: 2C-methyl-D-erythritol 2,4 cyclodiphosphate dehydratase | 2-C-methyl-D-erythritol 2,4-cyclodiphosphate + H+ + Ferredoxin (reduced form 4:2) → 1-hydroxy-2-methyl-2-(E)-butenyl 4-diphosphate + H2O + Ferredoxin (oxidized form 4:2) | cytosol | - | WP_015711817.1 | -